Reactions with no subsystem in Lachnospiraceae nov ERR1203950
Subsystem of AGORA2 Lachnospiraceae nov ERR1203950, a genome-scale metabolic model of Lachnospiraceae nov ERR1203950, version 2.01. It holds 1 reaction.

1. bio1
   0.0030965 10-Formyltetrahydrofolate + 0.0030965 2-Demethylmenaquinone 8 + 0.0030965 5-Methyltetrahydrofolate + 0.0030965 acyl carrier protein + 0.025011 Peptidoglycan polymer (n subunits) + 0.0030965 Adenosylcobalamin + 0.42793 L-alanine + 0.0030965 S-Adenosyl-L-methionine + 0.2467 L-arginine + 0.20083 L-asparagine + 0.20083 L-aspartate + 40.1102 ATP + 0.0030965 calcium(2+) + 0.0030965 Chloride + 0.010648 cardiolipin (tetraoctadecanoyl, n-C18:0) + 0.010648 cardiolipin (14-methyl-hexadecanoyl, anteiso-C17) + 0.010648 cardiolipin (15-methyl-hexadecanoyl, iso-C17) + 0.0030965 CoA + 0.0030965 Co2+ + 0.084104 CTP + 0.0030965 Cu2+ + 0.076147 L-cysteine + 0.017952 dATP + 0.014091 dCTP + 0.014091 dGTP + DNA replication + 0.017952 dTTP + 0.0030965 FAD + 0.0030965 Fe2+ + 0.0030965 Fe3+ + 0.21909 L-glutamine + 0.21909 L-glutamate + 0.50987 Glycine + 0.001806 glycerol teichoic acid (n=45), linked, unsubstituted + 0.001806 glycerol teichoic acid (n=45), linked, D-ala substituted + 0.001806 glycerol teichoic acid (n=45), linked, glucose substituted + 0.0030965 Reduced glutathione + 0.13541 GTP + 35.5403 H2O + 0.079264 L-histidine + 0.2418 L-isoleucine + 0.0030965 potassium + 0.37539 L-leucine + 0.28544 L-lysine + 0.1278 L-methionine + 0.0030965 magnesium + 0.0030965 Mn2+ + 0.0030965 Menaquinone 8 + 0.0030965 NAD+ + 0.0030965 NADP+ + 0.010648 phosphatidylethanolamine (dioctadecanoyl, n-C18:0) + 0.010648 Phosphatidylethanolamine (14-methyl-hexadecanoyl, anteiso-C17) + 0.010648 Phosphatidylethanolamine (15-methyl-hexadecanoyl, iso-C17) + 0.010648 Phosphatidylglycerol (dioctadecanoyl, n-C18:0) + 0.010648 Phosphatidylglycerol (14-methyl-hexadecanoyl, anteiso-C17) + 0.010648 Phosphatidylglycerol (15-methyl-hexadecanoyl, iso-C17) + 0.15452 L-phenylalanine + 0.0030965 Protoheme + 0.18435 L-proline + Protein biosynthesis + 0.0030965 Putrescine + 0.0030965 Pyridoxal 5-phosphate + 0.0030965 Ubiquinone-8 + 0.0030965 Riboflavin + RNA transcription + 0.17946 L-serine + 0.0030965 Siroheme + 0.0030965 sulfate + 0.0030965 Spermidine + 0.001885 minor teichoic acid (acetylgalactosamine glucose phosphate, n=30) + 0.0030965 5,6,7,8-Tetrahydrofolate + 0.0030965 Thiamine diphosphate + 0.21107 L-threonine + 0.047202 L-tryptophan + 0.12068 L-tyrosine + 0.025011 Undecaprenyl diphosphate + 0.090832 UTP + 0.35223 L-valine + 0.0030965 Zinc → 0.025011 Peptidoglycan polymer (n-1 subunits) + 40 ADP + 0.0030965 apoprotein + Produced biomass + 0.0030965 Cobinamide + 0.0030965 5,6-Dimethylbenzimidazole + 40 H+ + 39.9969 phosphate + 0.48461 Diphosphate  (cytoplasm)